Target: SLC12A5
Organism: Homo sapiens
Evidence: text mining, prediction, high-throughput screens or automatic expansion of pathway diagrams; not curated as such by hand
Identifier: Q9H2X9
Protein name: Solute carrier family 12 member 5

Text-mined or predicted regulation:
1. OXSR1 (Serine/threonine-protein kinase OSR1) acts on SLC12A5 [REACH, Sparser; PMID 24567703, 26142773, 30842727, 32413057]
2. WNK1 (Serine/threonine-protein kinase WNK1) acts on SLC12A5 [REACH, RLIMS-P; PMID 27025876, 29176664, 30097625]
3. LEP (Leptin) acts on SLC12A5 [REACH; PMID 30106375]
4. MAP3K14 (Mitogen-activated protein kinase kinase kinase 14) acts on SLC12A5 [REACH; PMID 34833037]
5. OXT (Oxytocin-neurophysin 1 proprotein) acts on SLC12A5 [REACH; PMID 27052180]
6. ARX (Homeobox protein ARX) induces transcription of SLC12A5 [ExTRI; PMID 22355284]
7. CXXC1 (CXXC-type zinc finger protein 1) induces transcription of SLC12A5 [ExTRI; PMID 23440186]
8. EBF3 (Transcription factor COE3) induces transcription of SLC12A5 [ExTRI; PMID 22355284]
9. EGR1 (Early growth response protein 1) induces transcription of SLC12A5 [ExTRI, PAZAR, DoRothEA confidence D; PMID 22355284]
10. EGR4 (Early growth response protein 4) induces transcription of SLC12A5 [ExTRI; PMID 17192429]
11. Transcription factors without a cited paper, each regulates transcription of SLC12A5: ATF4, TEAD2 [ReMap, DoRothEA confidence D]; CTCF [ENCODE-proximal, PAZAR, DoRothEA confidence D]; E2F4, ESR1, HNF4A, SOX2, STAT1, TFAP2C, ZNF263 [PAZAR, DoRothEA confidence D]; PRDM14 [PAZAR, ReMap, DoRothEA confidence B]; REST [ENCODE-proximal, ReMap, DoRothEA confidence D]; SP4 [JASPAR, ReMap, DoRothEA confidence C]
12. Phosphorylation at Thr6 by OXSR1 [REACH; PMID 32413057]
13. Phosphorylation at Thr929 by WNK1 [REACH; PMID 27025876, 30097625]; STK39 [REACH; PMID 24567703]; OXSR1 [REACH; PMID 24567703]; LEP [REACH; PMID 30106375]; WNK3 [REACH; PMID 24139641]
14. Phosphorylation at Ser963 by OXT [REACH; PMID 27052180]; MAP3K14 [REACH; PMID 34833037]
15. Phosphorylation at Thr1030 by STK39 [REACH, Sparser; PMID 24567703, 26142773, 29092909, 30842727, 32413057]; OXSR1 [REACH, Sparser; PMID 24567703, 26142773, 30842727, 32413057]; WNK1 [REACH, RLIMS-P; PMID 27025876, 29176664, 30097625]; LEP [REACH; PMID 30106375]; WNK3 [REACH; PMID 24139641]